Organism: SAR92 clade bacterium H455, genome GCA_024802545.1 (Gammaproteobacteria); 2 of 18 orthologous groups of one pathway present.

- VirB4, Type IV secretion system ATPase VirB4 (COG3451): NYF23_03995 (UVW35780.1, 919 aa)
- VirD4, Type IV secretion/DNA transfer system ATPase VirD4/TraG/TraD (COG3505): NYF23_03935 (UVW35768.1, 689 aa)
Not found in this genome: VirB1 (COG6031), VirB2 (COG3838), VirB3 (COG3702), VirB5 (COG6032), VirB6 (COG3704), VirB7 (COG6033), VirB8 (COG3736), VirB9 (COG3504), VirB10 (COG2948), VirB11 (COG0630), VirD2 (COG3843), VirJ (COG3946), TraF (COG4959), TrbD (COG5268), TrbF (COG3701), TrbL (COG3846)

Pathway or system: Type IV secretion system.
